Pathway: Ribosome biogenesis in eukaryotes - Ailuropoda melanoleuca (giant panda)
KEGG pathway aml03008
Organism: Ailuropoda melanoleuca (giant panda) (Eukaryotes > Animals > Mammals > Carnivora)
The steps and any description are KEGG's general ones. This genome's genes are matched to them by orthology.
Class: Genetic Information Processing > Translation

[Genes]
* CSNK2B (100469386): casein kinase II subunit beta-like [K03115]
* CSNK2A1 (100471788): casein kinase II subunit alpha-like [K03097; EC 2.7.11.1]
* 100473497: casein kinase II subunit alpha'-like [K03097; EC 2.7.11.1]
* NOL6 (100475906): nucleolar protein family 6 (RNA-associated) [K14544]
* RRP7A (100472958): ribosomal RNA-processing protein 7 homolog A-like [K14545]
* WDR43 (100472374): WD repeat domain 43 [K14546]
* UTP4 (100474816): cirrhosis, autosomal recessive 1A (cirhin) [K14548]
* UTP15 (100484653): u3 small nucleolar RNA-associated protein 15 homolog [K14549]
* HEATR1 (100480886): HEAT repeat containing 1 [K14550]
* WDR75 (100474126): WD repeat domain 75 [K14552]
* UTP18 (100464103): u3 small nucleolar RNA-associated protein 18 homolog [K14553]
* WDR36 (100474034): WD repeat-containing protein 36-like [K14554]
* TBL3 (100468774): transducin (beta)-like 3 [K14555]
* WDR3 (100479258): WD repeat domain 3 [K14556]
* UTP6 (100483405): UTP6, small subunit (SSU) processome component, homolog (yeast) [K14557]
* PWP2 (100480872): PWP2 periodic tryptophan protein homolog (yeast) [K14558]
* MPHOSPH10 (100481610): M-phase phosphoprotein 10 (U3 small nucleolar ribonucleoprotein) [K14559]
* IMP3 (100477841): u3 small nucleolar ribonucleoprotein protein IMP3-like [K14560]
* IMP4 (100480393): u3 small nucleolar ribonucleoprotein protein IMP4-like [K14561]
* TCOF1 (100471510): Treacher Collins-Franceschetti syndrome 1 [K14562]
* FBL (100469438): rRNA 2'-O-methyltransferase fibrillarin-like [K14563; EC 2.1.1.-]
* FBLL1 (100480588): rRNA/tRNA 2'-O-methyltransferase fibrillarin-like protein 1-like [K14563; EC 2.1.1.-]
* NOP56 (100465835): nucleolar protein 56-like [K14564]
* NOP58 (100480170): NOP58 ribonucleoprotein homolog (yeast) [K14565]
* SNU13 (100478368): NHP2-like protein 1-like [K12845]
* DKC1 (100474513): dyskeratosis congenita 1, dyskerin [K11131; EC 5.4.99.-]
* NHP2 (100464596): H/ACA ribonucleoprotein complex subunit 2-like [K11129]
* GAR1 (100475841): H/ACA ribonucleoprotein complex subunit 1-like [K11128]
* NOP10 (100473490): H/ACA ribonucleoprotein complex subunit 3-like [K11130]
* FCF1 (100473089): rRNA-processing protein FCF1 homolog [K14566]
* UTP14A (100473012): UTP14, U3 small nucleolar ribonucleoprotein, homolog A (yeast) [K14567]
* DROSHA (100464911): ribonuclease 3-like [K03685; EC 3.1.26.3]
* EMG1 (100473024): probable ribosome biogenesis protein NEP1-like [K14568; EC 2.1.1.260]
* BMS1 (100484252): BMS1 homolog, ribosome assembly protein (yeast) [K14569]
* NAT10 (100474201): N-acetyltransferase 10 (GCN5-related) [K14521; EC 2.3.1.-]
* RCL1 (100463674): RNA terminal phosphate cyclase-like 1 [K11108]
* POP1 (100465560): processing of precursor 1, ribonuclease P/MRP subunit (S. cerevisiae) [K01164; EC 3.1.26.5]
* RPP38 (100477752): ribonuclease P protein subunit p38-like [K14523; EC 3.1.26.5]
* POP4 (100465378): ribonuclease P protein subunit p29-like [K03538; EC 3.1.26.5]
* POP5 (100482970): ribonuclease P/MRP protein subunit POP5-like [K03537; EC 3.1.26.5]
* RPP25 (100476231): ribonuclease P protein subunit p25-like [K14525; EC 3.1.26.5]
* RPP25L (100478700): alba-like protein C9orf23-like [K14525; EC 3.1.26.5]
* POP7 (100484040): ribonuclease P protein subunit p20-like [K14527; EC 3.1.26.5]
* RPP30 (100465320): ribonuclease P protein subunit p30-like [K03539; EC 3.1.26.5]
* RPP40 (100471130): ribonuclease P protein subunit p40-like [K14530; EC 3.1.26.5]
* REXO5 (100465695): putative RNA exonuclease NEF-sp-like [K14570; EC 3.1.-.-]
* REXO1 (100484127): RNA exonuclease 1 homolog [K14570; EC 3.1.-.-]
* REXO2 (100475752): oligoribonuclease [K13288; EC 3.1.-.-]
* XRN1 (100464646): 5'-3' exoribonuclease 1-like [K12618; EC 3.1.13.-]
* XRN2 (100468930): 5'-3' exoribonuclease 2 [K12619; EC 3.1.13.-]
* GTPBP4 (100483867): GTP binding protein 4 [K06943]
* GNL2 (100478749): guanine nucleotide binding protein-like 2 (nucleolar) [K14537]
* GNL3 (100483675): guanine nucleotide binding protein-like 3 (nucleolar) [K14538]
* GNL3L (100465620): guanine nucleotide binding protein-like 3 (nucleolar)-like [K14538]
* NVL (100476656): nuclear VCP-like [K14571]
* MDN1 (100465003): MDN1, midasin homolog (yeast) [K14572]
* RBM28 (100474861): RNA binding motif protein 28 [K14573]
* NOB1 (100474653): RNA-binding protein NOB1-like [K11883]
* RAN (100468957): GTP-binding nuclear protein Ran-like [K07936]
* 100469224: GTP-binding nuclear protein Ran-like [K07936]
* 100467444: GTP-binding nuclear protein Ran-like [K07936]
* XPO1 (100466522): exportin-1-like [K14290]
* NMD3 (100472727): 60S ribosomal export protein NMD3-like [K07562]
* NXF1 (100481947): nuclear RNA export factor 1-like [K14284]
* NXT1 (100467867): NTF2-related export protein 1-like [K14285]
* EIF6 (100483171): eukaryotic translation initiation factor 6-like [K03264]
* SBDS (100473567): ribosome maturation protein SBDS-like [K14574]
* EFL1 (100467072): elongation factor Tu GTP binding domain containing 1 [K14536; EC 3.6.5.-]
* LSG1 (100470271): large subunit GTPase 1 homolog (S. cerevisiae) [K14539; EC 3.6.1.-]
* AFG2A (100478730): spermatogenesis associated 5 [K14575]
* AK6 (100464399): adenylate kinase isoenzyme 6-like [K18532; EC 2.7.4.3]
* 100469920: transcription initiation factor TFIID subunit 9-like [K14535]
* RIOK1 (100478551): RIO kinase 1 (yeast) [K07178; EC 2.7.11.1]
* RIOK2 (100473184): RIO kinase 2 (yeast) [K07179; EC 2.7.11.1]
* s-rRNA: s-rRNA [K01979]
* l-rRNA: l-rRNA [K01982]
